Bacterial chemotaxis - Rhodomicrobium lacus
KEGG pathway rlac02030
Organism: Rhodomicrobium lacus (Prokaryotes > Bacteria > Alphaproteobacteria > Rhodomicrobium)
Projected from a reference pathway through KEGG orthologs, so not all of it need apply to this organism.
Only part of this genome's gene assignments is listed here.
Class: Cellular Processes > Cell motility

Chemotaxis is the process by which cells sense chemical gradients in their environment and then move towards more favorable conditions. In chemotaxis, events at the receptors control autophosphorylation of the CheA histidine kinase, and the phosphohistidine is the substrate for the response regulator CheY, which catalyzes the transfer of the phosphoryl group to a conserved aspartate. The resulting CheY-P can interact with the switch mechanism in the motor. This interaction causes a change in behavior, such as in direction or speed of rotation of flagella.

Interactions and regulation (reference wiring, genes placed by orthology):
Key: -> activation, -| inhibition, => induced expression, =| repressed expression, --- binding, -+- dissociation, ..> indirect effect, -/- lost interaction, ... state change.
QMO75_03585 [cheA]/QMO75_15370 [cheA]/QMO75_15525 [cheA] -> QMO75_03550 [cheB]/QMO75_15550 [cheB] (phosphorylation)
QMO75_03550 [cheB]/QMO75_15550 [cheB] -> QMO75_03575 [mcp]/QMO75_14745 [mcp] (demethylation, inhibition)
QMO75_03575 [mcp]/QMO75_14745 [mcp] -> the complex of QMO75_15530 [cheW] + QMO75_03585 [cheA]/QMO75_15370 [cheA]/QMO75_15525 [cheA]
QMO75_15545 [cheD] -> QMO75_03575 [mcp]/QMO75_14745 [mcp]
QMO75_03555 [cheR]/QMO75_15540 [cheR] -> QMO75_03575 [mcp]/QMO75_14745 [mcp] (methylation, inhibition)
fliN ..> the complex of motA + QMO75_13595 [motB]/QMO75_15405 [motB]

Genes:
QMO75_03555: CheR family methyltransferase [K00575; EC 2.1.1.80]
QMO75_15540: protein-glutamate O-methyltransferase [K00575; EC 2.1.1.80]
fliN (QMO75_15570): flagellar motor switch protein FliN [K02417]
motA (QMO75_15565): flagellar motor stator protein MotA [K02556]
QMO75_13595: peptidoglycan -binding protein [K02557]
QMO75_15405: flagellar motor protein MotB [K02557]
QMO75_03575: methyl-accepting chemotaxis protein [K03406]
QMO75_14745: methyl-accepting chemotaxis protein [K03406]
QMO75_03585: chemotaxis protein CheA [K03407; EC 2.7.13.3]
QMO75_15370: chemotaxis protein CheA [K03407; EC 2.7.13.3]
QMO75_15525: chemotaxis protein CheA [K03407; EC 2.7.13.3]
QMO75_15530: chemotaxis protein CheW [K03408]
QMO75_15545: chemoreceptor glutamine deamidase CheD [K03411; EC 3.5.1.44]
QMO75_03550: chemotaxis response regulator protein-glutamate methylesterase [K03412; EC 3.1.1.61, 3.5.1.44]
QMO75_15550: chemotaxis response regulator protein-glutamate methylesterase [K03412; EC 3.1.1.61, 3.5.1.44]
